EMBL GEMs Marinobacter mobilis CGMCC 1 7059: Inorganic Ion Transport and Metabolism
Organism: Marinobacter mobilis CGMCC 1 7059
26 reactions and 24 genes.
The model file names no subsystems; reactions are grouped by the subsystem or pathway that their identifiers have in BiGG, VMH, KEGG or MetaCyc, so a group may be only a fragment of its pathway.

1. Arsenate reductase, EC 1.20.4.1
   Arsenate + 2 Reduced glutathione → Arsenite + Oxidized glutathione + H2O  (cytosol)
   Genes: WP_091811871.1

2. Calcium / sodium antiporter (1:1)
   Calcium [cytosol] + Sodium [periplasm] ⇌ Sodium [cytosol] + Calcium [periplasm]
   Genes: WP_091814257.1 or WP_091815273.1

3. Chloride transport out via proton antiport (2:1) (periplasm)
   H+ [cytosol] + 2 Chloride [periplasm] → 2 Chloride [cytosol] + H+ [periplasm]
   Genes: WP_091812595.1

4. Cobalt transport in via permease (no H+)
   Co2+ [periplasm] → Co2+ [cytosol]

5. Cuprous Oxidase (Cu+1), EC 1.16.3
   4 Cu+ + 4 H+ + O2 → 4 Cu2+ + 2 H2O  (periplasm)
   Genes: WP_091811272.1

6. FMNH2-dependent monooxygenase (methanesulfonate), EC 1.14.14.5
   Reduced FMN + Methanesulfonate + O2 → Formaldehyde + FMN + H+ + H2O + Sulfite  (cytosol)

7. Iron (II) transport via ABC system (periplasm)
   ATP [cytosol] + H2O [cytosol] + Fe2+ [periplasm] → ADP [cytosol] + Fe2+ [cytosol] + H+ [cytosol] + Phosphate [cytosol]
   Genes: WP_091811560.1 or WP_091811716.1

8. Ferroxidase, EC 1.16.3.1
   4 Fe2+ + 4 H+ + O2 → 4 Fe3+ + 2 H2O  (periplasm)
   Genes: WP_091811272.1

9. Iron (III) transport via ABC system (periplasm to cytoplasm), EC 3.6.3.30
   ATP [cytosol] + H2O [cytosol] + Fe3+ [periplasm] → ADP [cytosol] + Fe3+ [cytosol] + H+ [cytosol] + Phosphate [cytosol]
   Genes: WP_091811255.1 and WP_091816231.1 and WP_091816234.1

10. Magnesium (Mg+2) ABC transporter (ubtake, periplasm), EC 3.6.3.2
   ATP [cytosol] + H2O [cytosol] + Magnesium [periplasm] → ADP [cytosol] + H+ [cytosol] + Magnesium [cytosol] + Phosphate [cytosol]
   Genes: WP_091811759.1

11. Manganese transport in via permease (no H+)
   Mn2+ [periplasm] → Mn2+ [cytosol]

12. Molybdate transport via ABC system (periplasm), EC 3.6.3.29
   ATP [cytosol] + H2O [cytosol] + Molybdate [periplasm] → ADP [cytosol] + H+ [cytosol] + Molybdate [cytosol] + Phosphate [cytosol]
   Genes: WP_091811035.1 and WP_091811036.1 and WP_091811037.1

13. Sodium proton antiporter (H:NA is 1.5) (periplasm)
   2 Sodium [cytosol] + 3 H+ [periplasm] → 3 H+ [cytosol] + 2 Sodium [periplasm]
   Genes: WP_091812410.1

14. Sodium transport out via proton antiport (cytoplasm to periplasm)
   Sodium [cytosol] + H+ [periplasm] → H+ [cytosol] + Sodium [periplasm]
   Genes: WP_091812533.1 or WP_091812770.1

15. Ammonia reversible transport (periplasm)
   Ammonium [periplasm] ⇌ Ammonium [cytosol]
   Genes: none (spontaneous)

16. NO transport (diffusion)
   Nitric oxide [periplasm] ⇌ Nitric oxide [cytosol]
   Genes: none (spontaneous)

17. O2 transport via diffusion (periplasm)
   O2 [periplasm] ⇌ O2 [cytosol]
   Genes: none (spontaneous)

18. Salmochelin S4 Fe III transport via ABC system periplasm
   ATP [cytosol] + H2O [cytosol] + Salmochelin-S4-Fe-III [periplasm] → ADP [cytosol] + H+ [cytosol] + Phosphate [cytosol] + Salmochelin-S4-Fe-III [cytosol]

19. Salmochelin S4 Fe III reduction Fe III unloading
   Reduced FMN + 2 Salmochelin-S4-Fe-III → 2 Fe2+ + FMN + 2 H+ + 2 Salmochelin-S4  (cytosol)

20. Salmochelin S4 transport secretion periplasm
   H+ [periplasm] + Salmochelin-S4 [periplasm] → H+ [cytosol] + Salmochelin-S4 [extracellular space]

21. Sulfate transport via ABC system (periplasm), EC 3.6.3.25
   ATP [cytosol] + H2O [cytosol] + Sulfate [periplasm] → ADP [cytosol] + H+ [cytosol] + Phosphate [cytosol] + Sulfate [cytosol]
   Genes: WP_091811035.1 and WP_091811036.1 and WP_091811037.1

22. Zinc (Zn+2) transport via ABC system (periplasm), EC 3.6.3.5
   ATP [cytosol] + H2O [cytosol] + Zinc [periplasm] → ADP [cytosol] + H+ [cytosol] + Phosphate [cytosol] + Zinc [cytosol]
   Genes: WP_091812552.1 and WP_091812588.1 and WP_091813688.1

23. Potassium transport in via proton symport (periplasm)
   H+ [periplasm] + Potassium [periplasm] → H+ [cytosol] + Potassium [cytosol]
   Genes: WP_091812368.1 or (WP_091812222.1 and WP_091812368.1)

24. Potassium transport out via proton antiport (periplasm)
   Potassium [cytosol] + H+ [periplasm] → H+ [cytosol] + Potassium [periplasm]
   Genes: WP_091811095.1 or WP_091812533.1

25. Nitrite transport in via proton symport, reversible (periplasm)
   H+ [periplasm] + Nitrite [periplasm] ⇌ H+ [cytosol] + Nitrite [cytosol]
   Genes: WP_091811293.1

26. Nitrate transport in via nitrite antiport (periplasm)
   Nitrite [cytosol] + Nitrate [periplasm] → Nitrate [cytosol] + Nitrite [periplasm]
   Genes: WP_091811293.1